L-lysine biosynthesis via DAP pathway in Corynebacterium durum F0235

Class: Amino-acid biosynthesis. Proteins placed by automatic annotation (unreviewed entries).

Sub-pathway: (S)-tetrahydrodipicolinate from L-aspartate
Step 1 of 4: aspartate kinase (EC 2.7.2.4). Genes: HMPREF9997_00433 (L1MKM1)
  L-aspartate + ATP = 4-phospho-L-aspartate + ADP [RHEA:23776]
Step 2 of 4: aspartate-semialdehyde dehydrogenase (EC 1.2.1.11). Genes: asd (HMPREF9997_00434, L1MKH1)
  L-aspartate 4-semialdehyde + phosphate + NADP(+) = 4-phospho-L-aspartate + NADPH + H(+) [RHEA:24284]
Step 3 of 4: 4-hydroxy-tetrahydrodipicolinate synthase (EC 4.3.3.7). Genes: dapA (HMPREF9997_01408, L1MG05)
  L-aspartate 4-semialdehyde + pyruvate = (2S,4S)-4-hydroxy-2,3,4,5-tetrahydrodipicolinate + H2O + H(+) [RHEA:34171]
Step 4 of 4: 4-hydroxy-tetrahydrodipicolinate reductase (EC 1.17.1.8). Genes: dapB (HMPREF9997_01410, L1MGL7)
  (S)-2,3,4,5-tetrahydrodipicolinate + NAD(+) + H2O = (2S,4S)-4-hydroxy-2,3,4,5-tetrahydrodipicolinate + NADH + H(+) [RHEA:35323]
  (S)-2,3,4,5-tetrahydrodipicolinate + NADP(+) + H2O = (2S,4S)-4-hydroxy-2,3,4,5-tetrahydrodipicolinate + NADPH + H(+) [RHEA:35331]

Sub-pathway: LL-2,6-diaminopimelate from (S)-tetrahydrodipicolinate (succinylase route)
Step 1 of 3: 2,3,4,5-tetrahydropyridine-2,6-dicarboxylate N-succinyltransferase (EC 2.3.1.117). Genes: dapD (HMPREF9997_00147, L1MNH2)
  (S)-2,3,4,5-tetrahydrodipicolinate + succinyl-CoA + H2O = (S)-2-succinylamino-6-oxoheptanedioate + CoA [RHEA:17325]

Sub-pathway: DL-2,6-diaminopimelate from LL-2,6-diaminopimelate
Step 1 of 1: diaminopimelate epimerase (EC 5.1.1.7). Genes: dapF (HMPREF9997_01385, L1MGI8)
  (2S,6S)-2,6-diaminopimelate = meso-2,6-diaminopimelate [RHEA:15393]

Sub-pathway: L-lysine from DL-2,6-diaminopimelate
Step 1 of 1: diaminopimelate decarboxylase (EC 4.1.1.20). Genes: lysA (HMPREF9997_00198, L1MNL7)
  meso-2,6-diaminopimelate + H(+) = L-lysine + CO2 [RHEA:15101]
